L-kynurenine degradation in Bradyrhizobium manausense

Class: Amino-acid degradation. Proteins placed by automatic annotation (unreviewed entries).

Sub-pathway: L-alanine and anthranilate from L-kynurenine
Step 1 of 1: kynureninase (EC 3.7.1.3). Genes: kynU (AOQ71_36865, A0A0R3CU56)
  3-hydroxy-L-kynurenine + H2O = 3-hydroxyanthranilate + L-alanine + H(+) [RHEA:25143]
  L-kynurenine + H2O = anthranilate + L-alanine + H(+) [RHEA:16813]
